Tetrahydrofolate biosynthesis in Desulfobaculum bizertense DSM 18034

Class: Cofactor biosynthesis. Proteins placed by automatic annotation (unreviewed entries).

Sub-pathway: 7,8-dihydrofolate from 2-amino-4-hydroxy-6-hydroxymethyl-7,8-dihydropteridine diphosphate and 4-aminobenzoate
Step 1 of 2: dihydropteroate synthase (EC 2.5.1.15). Genes: SAMN02745702_00536 (A0A1T4VLE2)
  (7,8-dihydropterin-6-yl)methyl diphosphate + 4-aminobenzoate = 7,8-dihydropteroate + diphosphate [RHEA:19949]
Step 2 of 2: tetrahydrofolate synthase (EC 6.3.2.17); dihydrofolate synthase (EC 6.3.2.12). Genes: SAMN02745702_01174 (A0A1T4VX76)
  (6S)-5,6,7,8-tetrahydrofolyl-(gamma-L-Glu)(n) + L-glutamate + ATP = (6S)-5,6,7,8-tetrahydrofolyl-(gamma-L-Glu)(n+1) + ADP + phosphate + H(+) [RHEA:10580]
  7,8-dihydropteroate + L-glutamate + ATP = 7,8-dihydrofolate + ADP + phosphate + H(+) [RHEA:23584]
  10-formyltetrahydrofolyl-(gamma-L-Glu)(n) + L-glutamate + ATP = 10-formyltetrahydrofolyl-(gamma-L-Glu)(n+1) + ADP + phosphate + H(+) [RHEA:51904]
  (6R)-5,10-methylenetetrahydrofolyl-(gamma-L-Glu)(n) + L-glutamate + ATP = (6R)-5,10-methylenetetrahydrofolyl-(gamma-L-Glu)(n+1) + ADP + phosphate + H(+) [RHEA:51912]

Not placed at a step:
Other members. Genes: SAMN02745702_01428 (A0A1T4W1P8)
